Purine nucleoside salvage in Chryseobacterium oncorhynchi

Class: Purine metabolism. Proteins placed by automatic annotation (unreviewed entries).

Other members. Genes: C1638_014795 (A0A316WPL5)
